Organism: Arabidopsis thaliana
Source: MapMan bin assignment (PLAZA 5.0)

Genes assigned to this bin (1):
- FIP1[V] (FIP1[V]-like protein)

MapMan bin: RNA processing > RNA 3'-end processing > mRNA polyadenylation > Cleavage and Polyadenylation Specificity Factor (CPSF) complex > component Fip1
Identifier: 16.3.1.2.6
Parent bin: RNA processing > RNA 3'-end processing > mRNA polyadenylation > Cleavage and Polyadenylation Specificity Factor (CPSF) complex
